Organism: Theobroma cacao

Inferred computationally, by protein orthology, from the curated rice pathway; names of forms and residue numbers follow that pathway's proteins.

Steps in order:

(1) Myo-inositol oxygenase
Inputs: O2 + Ins
Outputs: H2O + GlcA
Takes place in: cytosol
Catalyst: Homologues of inositol oxygenase (LOC_OS06G36560.1), inositol oxygenase activity (EC 1.13.99.1)
Where:
  Ins = myo-inositol
  GlcA = D-glucuronate
  Homologues of inositol oxygenase (LOC_OS06G36560.1) = any of TCM_015697, TCM_028936, TCM_028939, TCM_011308, TCM_037734
Leads to: step 2

(2) Glucuronokinase
Inputs: GlcA + ATP
Outputs: alpha-D-glucuronate 1-phosphate + ADP
Takes place in: cytosol
Catalyst: TCM_016989, glucuronokinase activity (EC 2.7.1.43)
Where:
  alpha-D-glucuronate 1-phosphate = D-glucuronate 1-phosphate
Leads to: step 3

(3) Glucuronate-1-phosphate uridylyltransferase
Inputs: alpha-D-glucuronate 1-phosphate + UTP
Outputs: UDP-GlcA + PPi
Takes place in: cytosol
Catalyst: TCM_035220, glucuronate-1-phosphate uridylyltransferase activity (EC 2.7.7.44)
Where:
  UDP-GlcA = UDP-alpha-D-glucuronate(3-)

Genes (7): TCM_011308, TCM_015697, TCM_016989, TCM_028936, TCM_028939, TCM_035220, TCM_037734

Pathway: UDP-D-glucuronate biosynthesis (from myo-inositol)
Plant Reactome R-TCA-1119431

Parent pathway: Carbohydrate metabolism